Organism: Sphaerobacter thermophilus DSM 20745. Proteins placed by automatic annotation (unreviewed entries).

Other members. Genes: efp (Sthe_0791, D1C1W1)

Pathway: polypeptide chain elongation (protein biosynthesis) in Sphaerobacter thermophilus DSM 20745.
